One subsystem of AGORA2 Microbacterium gubbeenense DSM 15944, a genome-scale metabolic model of Microbacterium gubbeenense DSM 15944, version 2.01: 12 reactions and 14 genes.
Reactions are grouped by the subsystem they have in other AGORA2 strains.

reaction | equation | compartment | EC | gene rule | PMID
N-acetylneuraminate synthase | N-acetyl-D-mannosamine + Water + Phosphoenolpyruvate → N-acetylneuraminate + hydrogenphosphate | cytoplasm | 2.5.1.56, 4.1.3.19 | g.207197.CDS.1713 | -
CMP Sialic Acid Synthase | N-acetylneuraminate + CTP → CMP-N-acetyl-beta-neuraminate(2-) + Diphosphate | cytoplasm | 2.7.7.43 | g.207197.CDS.1543 | -
N-Acetylglucosamine-6-Phosphate Deacetylase | N-acetyl-D-glucosamine 6-phosphate(2-) + Water → Acetate + D-Glucosamine 6-phosphate | cytoplasm | 3.5.1.25 | g.207197.CDS.526 | -
Glucosamine-6-Phosphate Deaminase | D-Glucosamine 6-phosphate + Water → D-Fructose 6-phosphate + Ammonium | cytoplasm | 3.5.99.6 | g.207197.CDS.752 or g.207197.CDS.303 | -
Glutamine-Fructose-6-Phosphate Transaminase | D-Fructose 6-phosphate + L-glutamine → D-Glucosamine 6-phosphate + L-glutamate | cytoplasm | 2.6.1.16 | g.207197.CDS.757 | -
Hexosaminidase | N,N-diacetylchitobiose + Water ⇌ 2 N-acetyl-D-glucosamine | cytoplasm | 3.2.1.52 | g.207197.CDS.1056 or g.207197.CDS.652 | -
UDP-N-Acetylglucosamine Diphosphorylase | N-Acetyl-D-glucosamine 1-phosphate + proton + UTP → Diphosphate + UDP-N-acetyl-alpha-D-glucosamine(2-) | cytoplasm | 2.7.7.23 | (g.207197.CDS.1392 and g.207197.CDS.1392) or g.207197.CDS.2335 | -
UDP-N-acetylglucosamine 2-epimerase | UDP-N-acetyl-alpha-D-glucosamine(2-) ⇌ UDP-N-acetyl-D-mannosamine | cytoplasm | 5.1.3.14 | - | -
beta-1,4-N-acetylmannosaminyltransferase | UDP-N-acetyl-D-mannosamine + Undecaprenyl diphospho N-acetyl-glucosamine ⇌ N-Acetyl-beta-D-mannosaminyl-1,4-N-acetyl-D- glucosaminyldiphosphoundecaprenol + proton + UDP | cytoplasm | 2.4.1.187 | - | -
UDP-N-Acetylglucosamine 4-Epimerase | UDP-N-acetyl-alpha-D-glucosamine(2-) ⇌ UDP-N-acetyl-D-galactosamine(2-) | cytoplasm | 5.1.3.7 | g.207197.CDS.443 or g.207197.CDS.1835 | -
UDP-N-acetylglucosamine 1-carboxyvinyltransferase (EC 2.5.1.7) | Phosphoenolpyruvate + UDP-N-acetyl-alpha-D-glucosamine(2-) ⇌ hydrogenphosphate + UDP-N-acetyl-3-O-(1-carboxyvinyl)-D-glucosamine | cytoplasm | 2.5.1.7 | g.207197.CDS.289 | -
UDPgalactopyranose mutase | UDP-D-galactose(2-) → UDP-D-galacto-1,4-furanose | cytoplasm | 5.4.99.9 | g.207197.CDS.1299 | -

Subsystem: Aminosugar metabolism